L-arginine degradation via ADI pathway in Nesterenkonia sphaerica

Class: Amino-acid degradation. Proteins placed by automatic annotation (unreviewed entries).

Sub-pathway: carbamoyl phosphate from L-arginine
Step 1 of 2: arginine deiminase (EC 3.5.3.6). Genes: arcA (FEF27_02120, A0A5R9AKU4)
  L-arginine + H2O = L-citrulline + NH4(+) [RHEA:19597]
